A KEGG organism pathway
Organism: Prionailurus viverrinus (fishing cat) (Eukaryotes > Animals > Mammals > Carnivora)
Projected from a reference pathway through KEGG orthologs, so not all of it need apply to this organism.

[Interactions and regulation (reference wiring, genes placed by orthology)]
* ATM phosphorylates BRCA1.
* BRCA1 binds BRIP1, BARD1, RBBP8, PALB2 and ABRAXAS1.
* BRCA1 is linked to BRCA2 and 125166458 [SHFM1] (relation type not given).
* RBBP8 binds MRE11.
* BRIP1 binds TOPBP1.
* BRCA2 binds 125166458 [SHFM1].
* PALB2 binds BRCA2.
* RAD50 binds MRE11 and RBBP8.
* RAD50 is linked to NBN (relation type not given).
* BABAM1 binds BABAM2, BRCC3 and ABRAXAS1.
* BABAM1 is linked to UIMC1 (relation type not given).
* SYCP3/125159318 [SYCP3]/125159319 [SYCP3] inhibits BRCA2.

[Genes]
* PNPT1 (125162213): polyribonucleotide nucleotidyltransferase [K00962; EC 2.7.7.8]
* CDK1 (125148169): cyclin-dependent kinase 1 [K02087; EC 2.7.11.22, 2.7.11.23]
* CDK2 (125170849): cyclin-dependent kinase 2 isoform X1 [K02206; EC 2.7.11.22]
* MCM5 (125171053): DNA replication licensing factor MCM5 [K02209; EC 5.6.2.3]
* MCM7 (125153902): DNA replication licensing factor MCM7 [K02210; EC 5.6.2.3]
* MCM4 (125156630): DNA replication licensing factor MCM4 [K02212; EC 5.6.2.3]
* CHEK1 (125146989): serine/threonine-protein kinase Chk1 isoform X1 [K02216; EC 2.7.11.1]
* POLD1 (125152782): DNA polymerase delta subunit 1 [K02327; EC 2.7.7.7]
* POLD2 (125160235): DNA polymerase delta subunit 2 [K02328]
* MCM2 (125160689): DNA replication licensing factor MCM2 [K02540; EC 5.6.2.3]
* MCM3 (125166040): DNA replication licensing factor MCM3 [K02541; EC 5.6.2.3]
* MCM6 (125173633): DNA replication licensing factor MCM6 [K02542; EC 5.6.2.3]
* RAD1 (125153941): cell cycle checkpoint protein [K02830; EC 3.1.11.2]
* SSBP1 (125151787): single-strand DNA-binding protein [K03111]
* TOP3B (125149129): DNA topoisomerase III [K03165; EC 5.6.2.1]
* TOP3A (125151978): DNA topoisomerase III [K03165; EC 5.6.2.1]
* POLD3 (125146695): DNA polymerase delta subunit 3 [K03504]
* POLD4 (125146723): DNA polymerase delta subunit 4 [K03505]
* TP53 (125151405): cellular tumor antigen p53 [K04451]
* RAD51 (125167906): DNA repair protein RAD51 homolog 1 isoform X1 [K04482]
* ATM (125176182): serine-protein kinase ATM isoform X1 [K04728; EC 2.7.11.1]
* ATR (125174791): serine/threonine-protein kinase ATR isoform X1 [K06640; EC 2.7.11.1]
* CHEK2 (125149108): serine/threonine-protein kinase Chk2 isoform X1 [K06641; EC 2.7.11.1]
* RAD17 (125161949): cell cycle checkpoint protein [K06662]
* RPA1 (125151854): replication protein A 70 kDa DNA-binding subunit [K07466]
* MLH1 (125174938): DNA mismatch repair protein Mlh1 isoform X1 [K08734]
* MSH6 (125161580): DNA mismatch repair protein Msh6 [K08737]
* BRCA2 (125162678): breast cancer type 2 susceptibility protein isoform X1 [K08775]
* MUS81 (125177254): crossover junction endonuclease MUS81 [K08991; EC 3.1.22.-]
* SLX4 (125154011): structure-specific endonuclease subunit SLX4 (BTB/POZ domain-containing protein 12) [K10484]
* 125160566: ubiquitin-conjugating enzyme E2 N [K10580; EC 2.3.2.23]
* UBE2N (125170967): ubiquitin-conjugating enzyme E2 N [K10580; EC 2.3.2.23]
* HERC2 (125167612): E3 ubiquitin-protein ligase HERC2 isoform X1 [K10595; EC 2.3.2.26]
* BRCA1 (125158583): breast cancer type 1 susceptibility protein isoform X1 [K10605; EC 2.3.2.27]
* RAD18 (125161231): E3 ubiquitin-protein ligase RAD18 [K10627; EC 2.3.2.27]
* RNF8 (125165791): E3 ubiquitin-protein ligase RNF8 [K10667; EC 2.3.2.27]
* BARD1 (125173088): BRCA1-associated RING domain protein 1 isoform X1 [K10683]
* TOPBP1 (125174857): topoisomerase (DNA) II binding protein 1 [K10728]
* RECQL4 (125156075): ATP-dependent DNA helicase Q4 [K10730; EC 5.6.2.4]
* RPA2 (125173187): replication factor A2 [K10739]
* RPA3 (125156974): replication factor A3 [K10740]
* DNA2 (125148314): DNA replication ATP-dependent helicase/nuclease Dna2 [K10742; EC 5.6.2.3, 3.1.-.-]
* EXO1 (125155817): exonuclease 1 [K10746; EC 3.1.-.-]
* LIG1 (125153703): DNA ligase 1 [K10747; EC 6.5.1.1, 6.5.1.6, 6.5.1.7]
* MRE11 (125176603): double-strand break repair protein MRE11 [K10865]
* RAD50 (125160792): DNA repair protein RAD50 [K10866; EC 3.6.-.-]
* NBN (125156115): nibrin [K10867]
* RAD51B (125167875): RAD51-like protein 1 [K10869]
* RAD51C (125151725): RAD51-like protein 2 [K10870]
* RAD51D (125151188): RAD51-like protein 3 [K10871]
* RAD52 (125170958): DNA repair and recombination protein RAD52 [K10873]
* RAD54L (125171855): DNA repair and recombination protein RAD54 and RAD54-like protein [K10875; EC 5.6.2.-]
* 125156101: DNA repair and recombination protein RAD54B [K10877; EC 5.6.2.-]
* XRCC2 (125160999): DNA-repair protein XRCC2 [K10879]
* XRCC3 (125168964): DNA-repair protein XRCC3 [K10880]
* 125166458: 26S proteasome complex subunit SEM1-like [K10881]
* FANCM (125168628): fanconi anemia group M protein [K10896]
* PALB2 (125154657): partner and localizer of BRCA2 [K10897]
* WRN (125163989): werner syndrome ATP-dependent helicase [K10900; EC 5.6.2.4]
* BLM (125167822): bloom syndrome protein [K10901; EC 5.6.2.4]
* RECQL5 (125152162): ATP-dependent DNA helicase Q5 [K10902; EC 5.6.2.4]
* HUS1 (125160228): HUS1 checkpoint protein [K10903]
* ATRIP (125155354): ATR interacting protein [K10905]
* RMI1 (125150247): RecQ-mediated genome instability protein 1 [K10990]
* RAD9A (125147137): cell cycle checkpoint control protein RAD9A [K10994; EC 3.1.11.2]
* 125146878: histone H2AX [K11251]
* 125148175: core histone macro-H2A.2 [K11251]
* 125157286: histone H2A-Bbd type 1-like [K11251]
* 125157361: histone H2A-Bbd type 1 [K11251]
* 125157770: histone H2A-Bbd type 1-like [K11251]
* 125157771: histone H2A-Bbd type 1-like [K11251]
* 125159283: histone H2A-Bbd type 2/3-like [K11251]
* 125159284: histone H2A-Bbd type 2/3-like [K11251]
* 125159371: histone H2A-Bbd type 2/3 [K11251]
* 125159532: histone H2A type 2-A [K11251]
* 125159533: histone H2A type 2-A [K11251]
* 125159534: histone H2A type 2-B [K11251]
* 125159535: histone H2A type 2-C [K11251]
* 125160663: histone H2A.V isoform X1 [K11251]
* 125163235: histone H2A.Z [K11251]
* 125165347: histone H2A-IV-like [K11251]
* 125165625: histone H2A-beta, sperm-like [K11251]
* 125165634: histone H2A type 1-H-like [K11251]
* 125166340: histone H2A type 1-E [K11251]
* 125166341: histone H2A type 1-E [K11251]
* 125166342: histone H2A type 1-E [K11251]
* 125166343: histone H2A type 1-E [K11251]
* 125166344: histone H2A type 1-E-like [K11251]
* 125166593: histone H2A type 1-B [K11251]
* 125166594: histone H2A type 1-C [K11251]
* 125166595: histone H2A type 1-B [K11251]
* 125166596: histone H2A type 1-H-like [K11251]
* 125166597: histone H2A type 1-H-like [K11251]
* 125166598: histone H2A type 1-E [K11251]
* 125166599: histone H2A type 1-B [K11251]
* 125166601: histone H2A type 1-E [K11251]
* 125171304: histone H2A.J [K11251]
* 125176516: core histone macro-H2A.1 isoform X1 [K11251]
* 125176569: histone H2A type 3 [K11251]
* PDS5A (125163668): sister chromatid cohesion protein PDS5 homolog A [K11267]
* PDS5B (125168599): sister chromatid cohesion protein PDS5 homolog B isoform X1 [K11267]
* 125149011: histone H1.10 [K11275]
* 125165629: histone H1.4-like [K11275]
* H1-1 (125166054): histone H1.1 [K11275]
* H1-5 (125166336): histone H1.5 [K11275]
* H1-6 (125166581): histone H1t [K11275]
* 125166583: histone H1.3 [K11275]
* 125166584: histone H1.4 [K11275]
* 125166585: histone H1.4-like [K11275]
* H1-2 (125166586): histone H1.2 [K11275]
* 125171225: histone H1.0 [K11275]
* BRCC3 (125159312): lys-63-specific deubiquitinase BRCC36 isoform X1 [K11864; EC 3.4.19.-]
* BABAM2 (125162238): BRISC and BRCA1-A complex member 2 isoform X1 [K12173]
* SLX1A (125154809): structure-specific endonuclease subunit SLX1 [K15078; EC 3.6.1.-]
* PIF1 (125167779): ATP-dependent DNA helicase PIF1 [K15255; EC 5.6.2.3]
* GEN1 (125161618): holliday junction resolvase GEN1/YEN1 [K15338; EC 3.1.-.-]
* BRIP1 (125151866): fanconi anemia group J protein [K15362; EC 5.6.2.3]
* RMI2 (125154623): RecQ-mediated genome instability protein 2 [K15365]
* PIAS4 (125160596): E3 SUMO-protein ligase PIAS4 isoform X1 [K16065; EC 2.3.2.27]
* 125159318: synaptonemal complex protein 3-like isoform X1 [K19528]
* 125159319: synaptonemal complex protein 3-like isoform X1 [K19528]
* SYCP3 (125171036): synaptonemal complex protein 3 isoform X1 [K19528]
* RBBP8 (125148925): DNA endonuclease RBBP8 [K20773; EC 3.1.-.-]
* ABRAXAS1 (125163381): BRCA1-A complex subunit Abraxas [K20774]
* UIMC1 (125148933): BRCA1-A complex subunit RAP80 [K20775]
* BABAM1 (125160961): BRISC and BRCA1-A complex member 1 [K20776]
* 125157278: E3 ubiquitin-protein ligase RNF168 [K20779; EC 2.3.2.31]
* RNF168 (125175473): E3 ubiquitin-protein ligase RNF168 [K20779; EC 2.3.2.31]
* MDC1 (125166677): mediator of DNA damage checkpoint protein 1 [K20780]
* TP53BP1 (125167291): tumor suppressor p53-binding protein 1 [K20915]
* NSMCE2 (125156069): E3 SUMO-protein ligase NSE2 [K22756; EC 2.3.2.-]
* FIGNL1 (125160237): fidgetin-like protein 1 [K22766; EC 5.6.2.-]
* SMC5 (125150145): structural maintenance of chromosomes protein 5 [K22803]
* SMC6 (125161617): structural maintenance of chromosomes protein 6 [K22804]
* SPIDR (125156234): DNA repair-scaffolding protein [K22806]
* NSMCE1 (125153918): non-structural maintenance of chromosomes element 1 [K22817; EC 2.3.2.27]
* NSMCE3 (125168740): non-structural maintenance of chromosomes element 3 [K22823]
* NSMCE4A (125147497): non-structural maintenance of chromosomes element 4 [K22825]

The pathway described above: Homologous recombination - Prionailurus viverrinus (fishing cat)
KEGG pathway pviv03440
Class: Genetic Information Processing > Replication and repair
